A KEGG organism pathway
Organism: Pantoea alhagi (Prokaryotes > Bacteria > Enterobacteria > Pantoea)
Genes are placed on KEGG's reference pathway by orthology. The organism may not use every step.

## Reaction sequence 1 (genes listed for only part of it)
1. Acetyl-CoA + Oxaloacetate <=> Citrate. Citrate + CoA <=> Acetyl-CoA + H2O + Oxaloacetate (R00351, EC 2.3.3.1). Catalysed by citrate synthase: B1H58_01115.
2. Citrate <=> cis-Aconitate. Citrate <=> cis-Aconitate + H2O (R01325, EC 4.2.1.3). Catalysed by aconitate hydratase A / 2-methylisocitrate dehydratase: B1H58_16920.
3. cis-Aconitate <=> Isocitrate. Isocitrate <=> cis-Aconitate + H2O (R01900, EC 4.2.1.3). Catalysed by aconitate hydratase A / 2-methylisocitrate dehydratase: B1H58_16920.
4. Isocitrate => Glyoxylate. Reaction R00479. No gene is listed for this step.
5. Acetyl-CoA + Glyoxylate => (S)-Malate. Reaction R00472 or R00473 then R10612. No gene is listed for this step.
6. (S)-Malate <=> Oxaloacetate. (S)-Malate + NAD+ <=> Oxaloacetate + NADH + H+ (R00342, EC 1.1.1.37). Catalysed by malate dehydrogenase: B1H58_05255.

## Further reactions
- 2-Phosphoglycolate => Glycolate. 2-Phosphoglycolate + H2O <=> Glycolate + Orthophosphate (R01334, EC 3.1.3.18). Catalysed by phosphoglycolate phosphatase: B1H58_05880.
- Hydrogen peroxide => Oxygen. 2 Hydrogen peroxide <=> Oxygen + 2 H2O (R00009, EC 1.11.1.6). Catalysed by catalase: B1H58_19410, B1H58_13785, B1H58_18360.
- Glycine => L-Serine. 5,10-Methylenetetrahydrofolate + Glycine + H2O <=> Tetrahydrofolate + L-Serine (R00945, EC 2.1.2.1). Catalysed by glycine hydroxymethyltransferase: B1H58_12400.
- Hydroxypyruvate => D-Glycerate. D-Glycerate + NAD+ <=> Hydroxypyruvate + NADH + H+ (R01388, EC 1.1.1.81). Catalysed by glyoxylate/hydroxypyruvate/2-ketogluconate reductase: B1H58_07465; glyoxylate/hydroxypyruvate reductase: B1H58_18730.
- Hydroxypyruvate => D-Glycerate. D-Glycerate + NADP+ <=> Hydroxypyruvate + NADPH + H+ (R01392, EC 1.1.1.79, 1.1.1.81). Catalysed by glyoxylate/hydroxypyruvate/2-ketogluconate reductase: B1H58_07465; glyoxylate/hydroxypyruvate reductase: B1H58_18730.
- Glycine => Ammonia. Glycine + Tetrahydrofolate + NAD+ <=> 5,10-Methylenetetrahydrofolate + Ammonia + CO2 + NADH + H+ (R01221, EC 1.4.1.27). Catalysed by glycine cleavage system P protein (glycine dehydrogenase): B1H58_11075; dihydrolipoyl dehydrogenase: B1H58_03375; glycine cleavage system T protein (aminomethyltransferase): B1H58_11065; glycine cleavage system H protein: B1H58_11070.
- Formate <=> CO2. Formate + NAD+ <=> H+ + CO2 + NADH (R00519, EC 1.17.1.9). Catalysed by formate dehydrogenase major subunit: B1H58_18290; formate dehydrogenase iron-sulfur subunit: B1H58_06960; formate dehydrogenase subunit gamma: B1H58_06965.
- Glycolaldehyde <=> Glycolate. Glycolaldehyde + NAD+ + H2O <=> Glycolate + NADH + H+ (R01333, EC 1.2.1.21). Catalysed by lactaldehyde dehydrogenase / glycolaldehyde dehydrogenase: B1H58_17345.
- Glycolate <=> Glyoxylate. Glycolate + NADP+ <=> Glyoxylate + NADPH + H+ (R00465, EC 1.1.1.79). Catalysed by glyoxylate/hydroxypyruvate/2-ketogluconate reductase: B1H58_07465; glyoxylate/hydroxypyruvate reductase: B1H58_18730.
- L-Glutamate => L-Glutamine. ATP + L-Glutamate + Ammonia <=> ADP + Orthophosphate + L-Glutamine (R00253, EC 6.3.1.2). Catalysed by glutamine synthetase: B1H58_07880.
- D-Glycerate <=> 2-Hydroxy-3-oxopropanoate. D-Glycerate + NAD+ <=> 2-Hydroxy-3-oxopropanoate + NADH + H+ (R01745, EC 1.1.1.60). Catalysed by 2-hydroxy-3-oxopropionate reductase: B1H58_11475.
- D-Glycerate <=> 2-Hydroxy-3-oxopropanoate. D-Glycerate + NADP+ <=> 2-Hydroxy-3-oxopropanoate + NADPH + H+ (R01747, EC 1.1.1.60). Catalysed by 2-hydroxy-3-oxopropionate reductase: B1H58_11475.
- D-Glycerate => 2-Phospho-D-glycerate. D-Glycerate + ATP <=> 2-Phospho-D-glycerate + ADP (R08572, EC 2.7.1.165). Catalysed by glycerate 2-kinase: B1H58_11480.
- Acetate => Acetyl-CoA. ATP + Acetate + CoA <=> AMP + Diphosphate + Acetyl-CoA (R00235, EC 6.2.1.1). Catalysed by acetyl-CoA synthetase: B1H58_09500.
- 4-Hydroxy-2-oxoglutarate <=> Pyruvate + Glyoxylate (R00470, EC 4.1.3.42). Catalysed by 2-dehydro-3-deoxyphosphogluconate aldolase / (4S)-4-hydroxy-2-oxoglutarate aldolase: B1H58_16110.
- N-Formylderivatives => Formate. 10-Formyltetrahydrofolate + H2O <=> Formate + Tetrahydrofolate (R00944, EC 3.5.1.10). Catalysed by formyltetrahydrofolate deformylase: B1H58_16700.

Name of this pathway: Glyoxylate and dicarboxylate metabolism - Pantoea alhagi
KEGG pathway palh00630
Class: Metabolism > Carbohydrate metabolism

## Modules complete in this genome
- Glycine cleavage system (M00621)
